L-leucine degradation in Baudoinia panamericana UAMH 10762

Class: Amino-acid degradation. Proteins placed by automatic annotation (unreviewed entries).

Sub-pathway: (S)-3-hydroxy-3-methylglutaryl-CoA from 3-isovaleryl-CoA
Step 2 of 3: methylcrotonoyl-CoA carboxylase (EC 6.4.1.4). Genes: BAUCODRAFT_217710 (M2MBZ2)
  3-methylbut-2-enoyl-CoA + hydrogencarbonate + ATP = 3-methyl-(2E)-glutaconyl-CoA + ADP + phosphate + H(+) [RHEA:13589]

Not placed at a step:
Member: propionyl-CoA carboxylase (EC 6.4.1.3). Genes: BAUCODRAFT_71049 (M2MW60)
  propanoyl-CoA + hydrogencarbonate + ATP = (S)-methylmalonyl-CoA + ADP + phosphate + H(+) [RHEA:23720]
  butanoyl-CoA + hydrogencarbonate + ATP = (2S)-ethylmalonyl-CoA + ADP + phosphate + H(+) [RHEA:59520]
